Organism: Microlunatus sagamiharensis. Proteins placed by automatic annotation (unreviewed entries).

Sub-pathway: IMP from hypoxanthine
Step 1 of 1: hypoxanthine phosphoribosyltransferase (EC 2.4.2.8). Genes: SAMN04488544_3991 (A0A1H2NGH1)
  IMP + diphosphate = hypoxanthine + 5-phospho-alpha-D-ribose 1-diphosphate [RHEA:17973]
  GMP + diphosphate = guanine + 5-phospho-alpha-D-ribose 1-diphosphate [RHEA:25424]

Pathway: IMP biosynthesis via salvage pathway (purine metabolism) in Microlunatus sagamiharensis.
